# A0A1K0FUA4
Organism: Rattus norvegicus (translated from human by orthology)
Identifier: A0A1K0FUA4

Regulation collected from pathway and interaction resources:
- Hp inhibits A0A1K0FUA4 [BioGRID, HINT, HPRD, SIGNOR; PMID 7378053, 25410714, 25497229, 9315856]
- Signalling regulators without a cited paper, each activates A0A1K0FUA4: Atf2, Gata1, Jun, Klf1, Lmln [Wang]
- Klf1 induces transcription of A0A1K0FUA4 [ARACNe-GTEx, ExTRI, GEREDB, JASPAR, NTNU.Curated, SIGNOR, TRRUST, DoRothEA confidence B; PMID 10468560, 10535918, 10575545, 10652365, 10706605, 10990462, 11069894, 11238130, 11259590, 11287616, 12556498, 14764531, 15384985, 15833715, 16705186, 17548470, 19220418, 19251649, 20676097, 21220744, 21539536, 21610079, 23161389, 7682653, 7753194, 7829533, 8195185, 8901569, 8916973, 8918890, 8924208, 9207479, 9418858, 9422764, 9545245, 9603943, 9668528, 9707565, 9778250]
- Gata1 (Erythroid transcription factor) inhibits (majority of sources) or activates A0A1K0FUA4 [ARACNe-GTEx, DoRothEA-A, ENCODE-proximal, ExTRI, GEREDB, HTRI, HTRIdb, NTNU.Curated, ORegAnno, SIGNOR, TRRUST, DoRothEA confidence A; PMID 12193659, 12379744, 12556492, 12556498, 12567445, 12609092, 1379347, 14695898, 1515647, 15358512, 1559609, 15833715, 16200778, 1688723, 17196618, 18443038, 18586828, 19114560, 19447160, 20395365, 20564185, 21220744, 21609963, 22164220, 2336386, 24245781, 2461328, 2474800, 2734104, 2911469, 3243278, 7882983, 8262042, 8423810, 8445949, 9553070]
- Nfe2 induces transcription of A0A1K0FUA4 [ExTRI, GEREDB, NTNU.Curated, SIGNOR, TRRUST, DoRothEA confidence D; PMID 10891470, 12000849, 12031797, 12379744, 12582249, 16287851, 18308612, 21609963, 7918632, 8423810, 8887635, 9478996, 9558374]
- A6HI87 induces transcription of A0A1K0FUA4 [ExTRI, HTRI, HTRIdb, DoRothEA confidence D; PMID 11707330, 11909945, 15308321, 17133428, 18656399, 1984681]
- Bcl11a inhibits (majority of sources) or activates A0A1K0FUA4 [ExTRI, GEREDB, GOA, Pavlidis2021, SIGNOR; PMID 19153051, 19657335, 20395365, 20712774, 23576758, 29606353]
- Pou2f1 inhibits (majority of sources) or activates A0A1K0FUA4 [DoRothEA-A, ExTRI, GEREDB, HTRI, HTRIdb, NTNU.Curated, TRRUST, DoRothEA confidence A; PMID 10721715, 19327156, 2007132, 2302733, 2336386, 2474800]
- A6JL80 represses transcription of A0A1K0FUA4 [ExTRI, GEREDB, GOA, NTNU.Curated; PMID 14660636, 15175654, 15809329, 16824198, 8887638]
- Klf2 (Krueppel-like factor 2) induces transcription of A0A1K0FUA4 [ExTRI, GEREDB, SIGNOR; PMID 15947087, 16023392, 21610079, 23872310, 7565748]
- Nfe2l2 (Nuclear factor erythroid 2-related factor 2) induces transcription of A0A1K0FUA4 [ExTRI, TRRUST, DoRothEA confidence D; PMID 15206576, 15469687, 21464371, 7937919]
- Nr2f2 (COUP transcription factor 2) represses transcription of A0A1K0FUA4 [ExTRI, GEREDB, NTNU.Curated; PMID 11544252, 16943425, 17970752, 19401563]
- Satb1 induces transcription of A0A1K0FUA4 [ExTRI, GEREDB, NTNU.Curated, TRRUST, DoRothEA confidence D; PMID 10595394, 15618465, 22825848, 8049444]
- Myc (Myc proto-oncogene protein) induces transcription of A0A1K0FUA4 [ExTRI, GEREDB, HTRI, HTRIdb, NTNU.Curated, DoRothEA confidence D; PMID 12695333, 1904416, 24725430]
- Sox6 represses transcription of A0A1K0FUA4 [ExTRI, NTNU.Curated, SIGNOR; PMID 16462943, 17309816, 20395365]
- Yy1 inhibits (majority of sources) or activates A0A1K0FUA4 [ExTRI, GEREDB, NTNU.Curated, TRRUST, DoRothEA confidence D; PMID 2734104, 7882983, 9662337]
- Creb1 (Cyclic AMP-responsive element-binding protein 1) induces transcription of A0A1K0FUA4 [ExTRI, NTNU.Curated, Pavlidis2021; PMID 19861239, 22469229]
- Jun (Transcription factor Jun) induces transcription of A0A1K0FUA4 [ExTRI, Pavlidis2021; PMID 1695257, 19861239]
- Klf11 induces transcription of A0A1K0FUA4 [ExTRI, GEREDB, SIGNOR; PMID 10207080, 17131378]
- Klf8 inhibits (majority of sources) or activates A0A1K0FUA4 [ExTRI, GOA, SIGNOR; PMID 10756197, 16023392]
- Tal1 induces transcription of A0A1K0FUA4 [ExTRI, NTNU.Curated, PAZAR, DoRothEA confidence D; PMID 10828043, 24470145]
- A0A8I6A306 represses transcription of A0A1K0FUA4 [TRRUST; PMID 22328728]
- A6HIE5 represses transcription of A0A1K0FUA4 [SIGNOR; PMID 15269212]
- A6HJ62 induces transcription of A0A1K0FUA4 [SIGNOR; PMID 9168989]
- A6JDG0 induces transcription of A0A1K0FUA4 [ExTRI, TRRUST, DoRothEA confidence D; PMID 12621553]
- Bach2 represses transcription of A0A1K0FUA4 [GOA; PMID 8887638]
- Cebpb (CCAAT/enhancer-binding protein beta) induces transcription of A0A1K0FUA4 [ExTRI, TRRUST, DoRothEA confidence D; PMID 15833715]
- Chd4 represses transcription of A0A1K0FUA4 [GOA; PMID 33859416]
- Elf4 induces transcription of A0A1K0FUA4 [TRRUST, DoRothEA confidence D; PMID 15286431]
- Epas1 induces transcription of A0A1K0FUA4 [SIGNOR; PMID 20534544]
- Esr2 induces transcription of A0A1K0FUA4 [HTRI, HTRIdb, DoRothEA confidence D; PMID 20034404]
- Etv6 induces transcription of A0A1K0FUA4 [SIGNOR; PMID 15958056]
- Fgf2 (Fibroblast growth factor 2) represses transcription of A0A1K0FUA4 [SIGNOR; PMID 8142649]
- Ikzf1 represses transcription of A0A1K0FUA4 [ExTRI, GEREDB, NTNU.Curated; PMID 19114560]
- Nfe2l1 induces transcription of A0A1K0FUA4 [ExTRI, GEREDB, NTNU.Curated, ReMap, DoRothEA confidence D; PMID 9087432]
- Nfe2l3 induces transcription of A0A1K0FUA4 [ExTRI, NTNU.Curated; PMID 10037736]
- Nfya induces transcription of A0A1K0FUA4 [TRRUST, DoRothEA confidence D; PMID 15833715]
- Nfyb induces transcription of A0A1K0FUA4 [TRRUST, DoRothEA confidence D; PMID 15833715]
- Nfyc (Nuclear transcription factor Y subunit gamma) induces transcription of A0A1K0FUA4 [TRRUST, DoRothEA confidence D; PMID 15833715]
- Rbpj induces transcription of A0A1K0FUA4 [TFactS; PMID 15979417]
- Satb2 induces transcription of A0A1K0FUA4 [ExTRI, GOA; PMID 22825848]
- Ybx3 represses transcription of A0A1K0FUA4 [ExTRI, HTRI, HTRIdb, NTNU.Curated; PMID 20636440]
- Zfp410 represses transcription of A0A1K0FUA4 [GOA; PMID 33301730]
- Binding partners, no direction known: A0A1K0FUA4 [HINT, HPRD; PMID 10080899, 10390349, 10698631, 10794410, 10930827, 11514664, 11724557, 11827978, 12077435, 12659864, 12773618, 1390648, 1453464, 14705937, 1512262, 15236579, 15341482, 15449937, 15495251, 15835899, 15858266, 15938624, 16403522, 17060917, 1896430, 19365817, 21123872, 21193395, 2383372, 23901897, 24100324, 24425866, 24635037, 25287606, 25974708, 26671256, 27083048, 27378309, 27529207, 28337324, 28665412, 28858508, 28931607, 29109153, 29127281, 29246762, 29634905, 29655608, 29857171, 30289405, 30289410, 30833564, 31840728, 32071219, 32679799, 33049600, 33205981, 33219275, 33356244, 33661300, 33723266, 34907237, 35357971, 35625623, 36296435, 36522503, 36693107, 36960712, 37006610, 37406385, 4008491, 6644819, 6726807, 7723849, 8114096, 8114097, 8377203, 8642597, 9223274, 9325099]; A0A8I6GMB4 [HuRI, IntAct; PMID 25416956, 32296183]; A0A9K3Y8D0 [BioGRID, HINT, HPRD, HuRI, IntAct, Lit-BM-17, SPIKE; PMID 6644819, 10390349, 10512707, 10698631, 10794410, 10930827, 10930828, 11316875, 11724557, 11914488, 12077435, 12122004, 12454461, 12454462, 12659864, 12773618, 1390648, 1453464, 14705937, 1512262, 15236579, 15341482, 15449937, 15495251, 1552945, 1567857, 15751957, 15835899, 15858266, 15938624, 1618774, 16403522, 16765986, 17060917, 17990881, 18630930, 1896430, 19365817, 20230836, 21123872, 21193395, 21636902, 21863786, 21917915, 2370669, 2383372, 23901897, 24149619, 24425866, 24635037, 24769418, 25061917, 25287606, 25410714, 25497229, 25974708, 26057669, 26582149, 26671256, 27083048, 27085422, 27378309, 2738915, 27529207, 28213526, 28337324, 28665412, 28858508, 28931607, 29109153, 29127281, 29246762, 29634905, 29655608, 29997244, 30289405, 30289410, 30833564, 31840728, 32071219, 32679799, 33049600, 33205981, 33219275, 33356244, 33661300, 33723266, 34907237, 35357971, 35625623, 36296435, 36522503, 36693107, 36960712, 37006610, 37398436, 37406385, 4008491, 6726807, 7373648, 7723849, 7929044, 8377203, 8448109, 8639491, 8639677, 8642597, 8647854, 881729, 8980683, 9032082, 9223274, 9325099, 9441940, 9521756, 9649306, 9665850, 9761903, 9830011, 9843411, 9876125, 9894000, 16169070, 11159543, 32296183, 6683087, 16189514]; A6HDA9 [HINT, HPRD, HuRI, IntAct, SPIKE; PMID 11747442, 24100324, 25502805, 11159543, 25416956, 31515488, 32296183, 16189514]; ENSRNOG00000070249 [HuRI, IntAct; PMID 25416956, 32296183]; Smad5 [HPRD, SPIKE; PMID 15231748]